Glutathione metabolism in Hymenobacter perfusus

Class: Sulfur metabolism. Proteins placed by automatic annotation (unreviewed entries).

Member: glutathione gamma-glutamate hydrolase (EC 3.4.19.13); gamma-glutamyltransferase (EC 2.3.2.2). Genes: ggt (EI293_15765, A0A3R9P1P0)
  glutathione + H2O = L-cysteinylglycine + L-glutamate [RHEA:28807]
  an S-substituted glutathione + H2O = an S-substituted L-cysteinylglycine + L-glutamate [RHEA:59468]
  an N-terminal (5-L-glutamyl)-[peptide] + an alpha-amino acid = 5-L-glutamyl amino acid + an N-terminal L-alpha-aminoacyl-[peptide] [RHEA:23904]
